One subsystem of EMBL GEMs Eubacterium xylanophilum ATCC 35991, a genome-scale metabolic model of Eubacterium xylanophilum ATCC 35991: 4 reactions and 2 genes.
The model file names no subsystems; reactions are grouped by the subsystem or pathway that their identifiers have in BiGG, VMH, KEGG or MetaCyc, so a group may be only a fragment of its pathway.

1. 2 Methylprop 2 enoyl CoA  2 Methylbut 2 enoyl CoA, EC 4.2.1.17
   H2O + Trans-2-Methylbut-2-enoyl-CoA <=> (S)-3-Hydroxy-2-methylbutyryl-CoA  (cytosol)
   Genes: WP_026835751.1

2. 3 hydroxyacyl CoA dehydrogenase  2 Methylacetoacetyl CoA, EC 1.1.1.35
   Nicotinamide adenine dinucleotide + (S)-3-Hydroxy-2-methylbutyryl-CoA <=> H+ + Nicotinamide adenine dinucleotide - reduced + 2-Methyl-3-acetoacetyl-CoA  (cytosol)

3. 2-Methylacetyl-CoA thiolase, EC 2.3.1.9
   Coenzyme A + 2-Methyl-3-acetoacetyl-CoA => Acetyl-CoA + Propanoyl-CoA  (cytosol)
   Genes: WP_026835750.1

4. 2-oxoisovalerate dehydrogenase (acylating; 3-methyl-2-oxopentanoate), EC 1.2.1.25
   (S)-3-Methyl-2-oxopentanoate + Coenzyme A + Nicotinamide adenine dinucleotide => CO2 + Nicotinamide adenine dinucleotide - reduced + 2-Methylbutanoyl-CoA  (cytosol)

Subsystem: Valine, leucine and isoleucine degradation